# Cytoskeleton organisation > microfilament network > actin organisation > regulator protein (WALLIN)

Organism: Daucus carota
Source: MapMan bin assignment (PLAZA 5.0)

Genes assigned to this bin (1):
- DCAR_025356

Identifier: 20.2.3.3
Parent bin: Cytoskeleton organisation > microfilament network > actin organisation
